Organism: Cocleimonas flava. Proteins placed by automatic annotation (unreviewed entries).

Member: phosphatidylglycerol--prolipoprotein diacylglyceryl transferase (EC 2.5.1.145). Genes: lgt (EV695_2857, A0A4R1EY09)
  L-cysteinyl-[prolipoprotein] + a 1,2-diacyl-sn-glycero-3-phospho-(1'-sn-glycerol) = an S-1,2-diacyl-sn-glyceryl-L-cysteinyl-[prolipoprotein] + sn-glycerol 1-phosphate + H(+) [RHEA:56712]

Pathway: lipoprotein biosynthesis (diacylglyceryl transfer) (protein modification) in Cocleimonas flava.
